Organism: Mycoplasmopsis verecunda. Proteins placed by automatic annotation (unreviewed entries).

Sub-pathway: D-glyceraldehyde 3-phosphate and acetaldehyde from 2-deoxy-alpha-D-ribose 1-phosphate
Step 2 of 2: deoxyribose-phosphate aldolase (EC 4.1.2.4). Genes: deoC (SAMN02745154_00423, A0A1T4LF08)
  2-deoxy-D-ribose 5-phosphate = D-glyceraldehyde 3-phosphate + acetaldehyde [RHEA:12821]

Pathway: 2-deoxy-D-ribose 1-phosphate degradation (carbohydrate degradation) in Mycoplasmopsis verecunda.
